Protoporphyrin-IX biosynthesis in Acinetobacter gyllenbergii CIP 110306 = MTCC 11365

Class: Porphyrin-containing compound metabolism. Proteins placed by automatic annotation (unreviewed entries).

Sub-pathway: 5-aminolevulinate from L-glutamyl-tRNA(Glu)
Step 1 of 2: glutamyl-tRNA reductase (EC 1.2.1.70). Genes: hemA (F957_03609, A0A829HCN3)
  (S)-4-amino-5-oxopentanoate + tRNA(Glu) + NADP(+) = L-glutamyl-tRNA(Glu) + NADPH + H(+) [RHEA:12344]
Step 2 of 2: glutamate-1-semialdehyde 2,1-aminomutase (EC 5.4.3.8). Genes: hemL (F957_01082, A0A829HM48)
  (S)-4-amino-5-oxopentanoate = 5-aminolevulinate [RHEA:14265]

Sub-pathway: coproporphyrinogen-III from 5-aminolevulinate
Step 1 of 4: porphobilinogen synthase (EC 4.2.1.24). Genes: F957_04117 (A0A829HAZ8)
  2 5-aminolevulinate = porphobilinogen + 2 H2O + H(+) [RHEA:24064]
Step 2 of 4: hydroxymethylbilane synthase (EC 2.5.1.61). Genes: hemC (F957_03140, A0A829HCW0)
  4 porphobilinogen + H2O = hydroxymethylbilane + 4 NH4(+) [RHEA:13185]
Step 3 of 4: uroporphyrinogen-III synthase (EC 4.2.1.75). Genes: F957_03139 (A0A829HG28)
  hydroxymethylbilane = uroporphyrinogen III + H2O [RHEA:18965]
Step 4 of 4: uroporphyrinogen decarboxylase (EC 4.1.1.37). Genes: hemE (F957_02386, A0A829HG87)
  uroporphyrinogen III + 4 H(+) = coproporphyrinogen III + 4 CO2 [RHEA:19865]

Sub-pathway: protoporphyrin-IX from protoporphyrinogen-IX
Step 1 of 1. Genes: F957_03628 (A0A829HD35)
  protoporphyrinogen IX + 3 A = protoporphyrin IX + 3 AH2 [RHEA:62000]
